Fatty acid biosynthesis - Olsenella sp. oral taxon 807
KEGG pathway olo00061
Organism: Olsenella sp. oral taxon 807 (Prokaryotes > Bacteria > Actinomycetota > Olsenella)
The steps and any description are KEGG's general ones. This genome's genes are matched to them by orthology.
Class: Metabolism > Lipid metabolism

## Fatty acid biosynthesis, elongation (module M00083, complete in this genome)
Step 1: Acetyl-[acyl-carrier protein] + Malonyl-[acyl-carrier protein] => Acetoacetyl-[acp]. Acetyl-[acyl-carrier protein] + Malonyl-[acyl-carrier protein] <=> Acetoacetyl-[acp] + CO2 + Acyl-carrier protein (R04355, EC 2.3.1.179). Catalysed by 3-oxoacyl-[acyl-carrier-protein] synthase II: ADJ70_07935.
Step 2: Acetoacetyl-[acp] <=> (3R)-3-Hydroxybutanoyl-[acyl-carrier protein]. (3R)-3-Hydroxybutanoyl-[acyl-carrier protein] + NADP+ <=> Acetoacetyl-[acp] + NADPH + H+ (R04533, EC 1.1.1.100). Catalysed by 3-oxoacyl-[acyl-carrier protein] reductase: ADJ70_07930.
Step 3: (3R)-3-Hydroxybutanoyl-[acyl-carrier protein] <=> But-2-enoyl-[acyl-carrier protein]. (3R)-3-Hydroxybutanoyl-[acyl-carrier protein] <=> But-2-enoyl-[acyl-carrier protein] + H2O (R04428, EC 4.2.1.59). Catalysed by 3-hydroxyacyl-[acyl-carrier-protein] dehydratase: ADJ70_07945.
Step 4: But-2-enoyl-[acyl-carrier protein] <=> Butyryl-[acp]. Butyryl-[acp] + NAD+ <=> But-2-enoyl-[acyl-carrier protein] + NADH + H+ (R04429, EC 1.3.1.9). Catalysed by enoyl-[acyl-carrier protein] reductase II: ADJ70_07920.
Step 5: Butyryl-[acp] + Malonyl-[acyl-carrier protein] => 3-Oxohexanoyl-[acp]. Butyryl-[acp] + Malonyl-[acyl-carrier protein] <=> 3-Oxohexanoyl-[acp] + CO2 + Acyl-carrier protein (R04952, EC 2.3.1.179). Catalysed by 3-oxoacyl-[acyl-carrier-protein] synthase II: ADJ70_07935.
Step 6: 3-Oxohexanoyl-[acp] <=> (3R)-3-Hydroxyhexanoyl-[acyl-carrier protein]. (3R)-3-Hydroxyhexanoyl-[acyl-carrier protein] + NADP+ <=> 3-Oxohexanoyl-[acp] + NADPH + H+ (R04953, EC 1.1.1.100). Catalysed by 3-oxoacyl-[acyl-carrier protein] reductase: ADJ70_07930.
Step 7: (3R)-3-Hydroxyhexanoyl-[acyl-carrier protein] <=> trans-Hex-2-enoyl-[acp]. (3R)-3-Hydroxyhexanoyl-[acyl-carrier protein] <=> trans-Hex-2-enoyl-[acp] + H2O (R04954, EC 4.2.1.59). Catalysed by 3-hydroxyacyl-[acyl-carrier-protein] dehydratase: ADJ70_07945.
Step 8: trans-Hex-2-enoyl-[acp] <=> Hexanoyl-[acp]. Hexanoyl-[acp] + NAD+ <=> trans-Hex-2-enoyl-[acp] + NADH + H+ (R04955, EC 1.3.1.9). Catalysed by enoyl-[acyl-carrier protein] reductase II: ADJ70_07920.
Step 9: Hexanoyl-[acp] + Malonyl-[acyl-carrier protein] => 3-Oxooctanoyl-[acp]. Hexanoyl-[acp] + Malonyl-[acyl-carrier protein] <=> 3-Oxooctanoyl-[acp] + CO2 + Acyl-carrier protein (R04957, EC 2.3.1.179). Catalysed by 3-oxoacyl-[acyl-carrier-protein] synthase II: ADJ70_07935.
Step 10: 3-Oxooctanoyl-[acp] <=> (3R)-3-Hydroxyoctanoyl-[acyl-carrier protein]. (3R)-3-Hydroxyoctanoyl-[acyl-carrier protein] + NADP+ <=> 3-Oxooctanoyl-[acp] + NADPH + H+ (R04536, EC 1.1.1.100). Catalysed by 3-oxoacyl-[acyl-carrier protein] reductase: ADJ70_07930.
Step 11: (3R)-3-Hydroxyoctanoyl-[acyl-carrier protein] <=> trans-Oct-2-enoyl-[acp]. (3R)-3-Hydroxyoctanoyl-[acyl-carrier protein] <=> trans-Oct-2-enoyl-[acp] + H2O (R04537, EC 4.2.1.59). Catalysed by 3-hydroxyacyl-[acyl-carrier-protein] dehydratase: ADJ70_07945.
Step 12: trans-Oct-2-enoyl-[acp] <=> Octanoyl-[acp]. Octanoyl-[acp] + NAD+ <=> trans-Oct-2-enoyl-[acp] + NADH + H+ (R04958, EC 1.3.1.9). Catalysed by enoyl-[acyl-carrier protein] reductase II: ADJ70_07920.
Step 13: Octanoyl-[acp] + Malonyl-[acyl-carrier protein] => 3-Oxodecanoyl-[acp]. Octanoyl-[acp] + Malonyl-[acyl-carrier protein] <=> 3-Oxodecanoyl-[acp] + CO2 + Acyl-carrier protein (R04960, EC 2.3.1.179). Catalysed by 3-oxoacyl-[acyl-carrier-protein] synthase II: ADJ70_07935.
Step 14: 3-Oxodecanoyl-[acp] <=> (3R)-3-Hydroxydecanoyl-[acyl-carrier protein]. (3R)-3-Hydroxydecanoyl-[acyl-carrier protein] + NADP+ <=> 3-Oxodecanoyl-[acp] + NADPH (R04534, EC 1.1.1.100). Catalysed by 3-oxoacyl-[acyl-carrier protein] reductase: ADJ70_07930.
Step 15: (3R)-3-Hydroxydecanoyl-[acyl-carrier protein] <=> trans-Dec-2-enoyl-[acp]. (3R)-3-Hydroxydecanoyl-[acyl-carrier protein] <=> trans-Dec-2-enoyl-[acp] + H2O (R04535, EC 4.2.1.59). Catalysed by 3-hydroxyacyl-[acyl-carrier-protein] dehydratase: ADJ70_07945.
Step 16: trans-Dec-2-enoyl-[acp] <=> Decanoyl-[acp]. Decanoyl-[acp] + NAD+ <=> trans-Dec-2-enoyl-[acp] + NADH + H+ (R04961, EC 1.3.1.9). Catalysed by enoyl-[acyl-carrier protein] reductase II: ADJ70_07920.
Step 17: Decanoyl-[acp] + Malonyl-[acyl-carrier protein] => 3-Oxododecanoyl-[acp]. Decanoyl-[acp] + Malonyl-[acyl-carrier protein] <=> 3-Oxododecanoyl-[acp] + CO2 + Acyl-carrier protein (R04963, EC 2.3.1.179). Catalysed by 3-oxoacyl-[acyl-carrier-protein] synthase II: ADJ70_07935.
Step 18: 3-Oxododecanoyl-[acp] <=> (3R)-3-Hydroxydodecanoyl-[acyl-carrier protein]. (3R)-3-Hydroxydodecanoyl-[acyl-carrier protein] + NADP+ <=> 3-Oxododecanoyl-[acp] + NADPH + H+ (R04964, EC 1.1.1.100). Catalysed by 3-oxoacyl-[acyl-carrier protein] reductase: ADJ70_07930.
Step 19: (3R)-3-Hydroxydodecanoyl-[acyl-carrier protein] <=> trans-Dodec-2-enoyl-[acp]. (3R)-3-Hydroxydodecanoyl-[acyl-carrier protein] <=> trans-Dodec-2-enoyl-[acp] + H2O (R04965, EC 4.2.1.59). Catalysed by 3-hydroxyacyl-[acyl-carrier-protein] dehydratase: ADJ70_07945.
Step 20: trans-Dodec-2-enoyl-[acp] <=> Dodecanoyl-[acyl-carrier protein]. Dodecanoyl-[acyl-carrier protein] + NAD+ <=> trans-Dodec-2-enoyl-[acp] + NADH + H+ (R04724, EC 1.3.1.9). Catalysed by enoyl-[acyl-carrier protein] reductase II: ADJ70_07920.
Step 21: Dodecanoyl-[acyl-carrier protein] + Malonyl-[acyl-carrier protein] => 3-Oxotetradecanoyl-[acp]. Dodecanoyl-[acyl-carrier protein] + Malonyl-[acyl-carrier protein] <=> 3-Oxotetradecanoyl-[acp] + CO2 + Acyl-carrier protein (R04726, EC 2.3.1.179). Catalysed by 3-oxoacyl-[acyl-carrier-protein] synthase II: ADJ70_07935.
Step 22: 3-Oxotetradecanoyl-[acp] <=> (3R)-3-Hydroxytetradecanoyl-[acyl-carrier protein]. (3R)-3-Hydroxytetradecanoyl-[acyl-carrier protein] + NADP+ <=> 3-Oxotetradecanoyl-[acp] + NADPH + H+ (R04566, EC 1.1.1.100). Catalysed by 3-oxoacyl-[acyl-carrier protein] reductase: ADJ70_07930.
Step 23: (3R)-3-Hydroxytetradecanoyl-[acyl-carrier protein] <=> trans-Tetradec-2-enoyl-[acp]. (3R)-3-Hydroxytetradecanoyl-[acyl-carrier protein] <=> trans-Tetradec-2-enoyl-[acp] + H2O (R04568, EC 4.2.1.59). Catalysed by 3-hydroxyacyl-[acyl-carrier-protein] dehydratase: ADJ70_07945.
Step 24: trans-Tetradec-2-enoyl-[acp] <=> Tetradecanoyl-[acp]. Tetradecanoyl-[acp] + NAD+ <=> trans-Tetradec-2-enoyl-[acp] + NADH + H+ (R04966, EC 1.3.1.9). Catalysed by enoyl-[acyl-carrier protein] reductase II: ADJ70_07920.
Step 25: Tetradecanoyl-[acp] + Malonyl-[acyl-carrier protein] => 3-Oxohexadecanoyl-[acp]. Tetradecanoyl-[acp] + Malonyl-[acyl-carrier protein] <=> 3-Oxohexadecanoyl-[acp] + CO2 + Acyl-carrier protein (R04968, EC 2.3.1.179). Catalysed by 3-oxoacyl-[acyl-carrier-protein] synthase II: ADJ70_07935.
Step 26: 3-Oxohexadecanoyl-[acp] <=> (3R)-3-Hydroxypalmitoyl-[acyl-carrier protein]. (3R)-3-Hydroxypalmitoyl-[acyl-carrier protein] + NADP+ <=> 3-Oxohexadecanoyl-[acp] + NADPH + H+ (R04543, EC 1.1.1.100). Catalysed by 3-oxoacyl-[acyl-carrier protein] reductase: ADJ70_07930.
Step 27: (3R)-3-Hydroxypalmitoyl-[acyl-carrier protein] <=> trans-Hexadec-2-enoyl-[acp]. (3R)-3-Hydroxypalmitoyl-[acyl-carrier protein] <=> trans-Hexadec-2-enoyl-[acp] + H2O (R04544, EC 4.2.1.59). Catalysed by 3-hydroxyacyl-[acyl-carrier-protein] dehydratase: ADJ70_07945.
Step 28: trans-Hexadec-2-enoyl-[acp] <=> Hexadecanoyl-[acp]. Hexadecanoyl-[acp] + NAD+ <=> trans-Hexadec-2-enoyl-[acp] + NADH + H+ (R04969, EC 1.3.1.9). Catalysed by enoyl-[acyl-carrier protein] reductase II: ADJ70_07920.

## Fatty acid biosynthesis, initiation (module M00082, partly present)
Step 1: Acetyl-CoA <=> Malonyl-CoA. ATP + Acetyl-CoA + HCO3- <=> ADP + Orthophosphate + Malonyl-CoA (R00742, EC 6.4.1.2). Catalysed by acetyl-CoA carboxylase, biotin carboxylase subunit: ADJ70_07950; acetyl-CoA carboxylase biotin carboxyl carrier protein: ADJ70_07940.
Step 2: Malonyl-CoA => Malonyl-[acyl-carrier protein]. Malonyl-CoA + Acyl-carrier protein <=> CoA + Malonyl-[acyl-carrier protein] (R01626, EC 2.3.1.39). Catalysed by [acyl-carrier-protein] S-malonyltransferase: ADJ70_07925.
Step 3: From the substrate of step 1: Acetyl-CoA => Acetyl-[acyl-carrier protein]. Reaction R01624. No gene is listed for this step.
Step 4: Acetyl-[acyl-carrier protein] + Malonyl-[acyl-carrier protein] => Acetoacetyl-[acp]. Reaction R04355 (ADJ70_07935), as in step 1 of module M00083.
Alternative to steps 3-4: Acetyl-CoA + Malonyl-[acyl-carrier protein] => Acetoacetyl-[acp]. Acetyl-CoA + Malonyl-[acyl-carrier protein] <=> Acetoacetyl-[acp] + CoA + CO2 (R10707, EC 2.3.1.180). Catalysed by 3-oxoacyl-[acyl-carrier-protein] synthase III: ADJ70_07910.

## Further reactions
Acyl-[acyl-carrier protein] + Malonyl-[acyl-carrier protein] => 3-Oxoacyl-[acyl-carrier protein]. Acyl-[acyl-carrier protein] + Malonyl-[acyl-carrier protein] <=> 3-Oxoacyl-[acyl-carrier protein] + CO2 + Acyl-carrier protein (R02768, EC 2.3.1.179). Catalysed by 3-oxoacyl-[acyl-carrier-protein] synthase II: ADJ70_07935.
3-Oxoacyl-[acyl-carrier protein] <=> (3R)-3-Hydroxyacyl-[acyl-carrier protein]. (3R)-3-Hydroxyacyl-[acyl-carrier protein] + NADP+ <=> 3-Oxoacyl-[acyl-carrier protein] + NADPH + H+ (R02767, EC 1.1.1.100). Catalysed by 3-oxoacyl-[acyl-carrier protein] reductase: ADJ70_07930.
(3R)-3-Hydroxyacyl-[acyl-carrier protein] <=> trans-2,3-Dehydroacyl-[acyl-carrier protein]. (3R)-3-Hydroxyacyl-[acyl-carrier protein] <=> trans-2,3-Dehydroacyl-[acyl-carrier protein] + H2O (R10208, EC 4.2.1.59). Catalysed by 3-hydroxyacyl-[acyl-carrier-protein] dehydratase: ADJ70_07945.
trans-2,3-Dehydroacyl-[acyl-carrier protein] <=> Acyl-[acyl-carrier protein]. Acyl-[acyl-carrier protein] + NAD+ <=> trans-2,3-Dehydroacyl-[acyl-carrier protein] + NADH + H+ (R01403, EC 1.3.1.9). Catalysed by enoyl-[acyl-carrier protein] reductase II: ADJ70_07920.
Hexadecanoyl-[acp] + Malonyl-[acyl-carrier protein] => 3-Oxostearoyl-[acp]. Hexadecanoyl-[acp] + Malonyl-[acyl-carrier protein] <=> 3-Oxostearoyl-[acp] + Acyl-carrier protein + CO2 (R07762, EC 2.3.1.179). Catalysed by 3-oxoacyl-[acyl-carrier-protein] synthase II: ADJ70_07935.
3-Oxostearoyl-[acp] <=> (3R)-3-Hydroxyoctadecanoyl-[acyl-carrier protein]. 3-Oxostearoyl-[acp] + NADPH + H+ <=> (3R)-3-Hydroxyoctadecanoyl-[acyl-carrier protein] + NADP+ (R07763, EC 1.1.1.100). Catalysed by 3-oxoacyl-[acyl-carrier protein] reductase: ADJ70_07930.
(3R)-3-Hydroxyoctadecanoyl-[acyl-carrier protein] <=> (2E)-Octadecenoyl-[acp]. (3R)-3-Hydroxyoctadecanoyl-[acyl-carrier protein] <=> (2E)-Octadecenoyl-[acp] + H2O (R07764, EC 2.3.1.-, 4.2.1.-). Catalysed by 3-hydroxyacyl-[acyl-carrier-protein] dehydratase: ADJ70_07945.
(2E)-Octadecenoyl-[acp] <=> Octadecanoyl-[acyl-carrier protein]. (2E)-Octadecenoyl-[acp] + NADH + H+ <=> Octadecanoyl-[acyl-carrier protein] + NAD+ (R07765, EC 1.3.1.9). Catalysed by enoyl-[acyl-carrier protein] reductase II: ADJ70_07920.

## Other genes on the map
ADJ70_07915: hypothetical protein [K02078]
ADJ70_13640: hypothetical protein [K02078]

## Modules complete in this genome
Fatty acid biosynthesis, elongation (M00083)
